FMN biosynthesis in Hydrogenobacter hydrogenophilus

Class: Cofactor biosynthesis. Proteins placed by automatic annotation (unreviewed entries).

Sub-pathway: FMN from riboflavin (ATP route)
Step 1 of 1: riboflavin kinase (EC 2.7.1.26); FAD synthase (EC 2.7.7.2). Genes: SAMN06265353_0059 (A0A285NPG2)
  riboflavin + ATP = FMN + ADP + H(+) [RHEA:14357]
  FMN + ATP + H(+) = FAD + diphosphate [RHEA:17237]
